# Cell wall organisation > hemicellulose > xylan > biosynthesis > glucuronosyltransferase activities

Organism: Hordeum vulgare
Source: MapMan bin assignment (PLAZA 5.0)

Cell wall organisation > hemicellulose > xylan > biosynthesis > glucuronosyltransferase activities > glucuronosyltransferase (GUX) (5):
- Horvu_MOREX_1H01G415600
- Horvu_MOREX_3H01G506900
- Horvu_MOREX_3H01G568800
- Horvu_MOREX_4H01G452500
- Horvu_MOREX_5H01G110600

Cell wall organisation > hemicellulose > xylan > biosynthesis > glucuronosyltransferase activities > glucuronoxylan glucuronosyltransferase (IRX7) (2):
- Horvu_MOREX_1H01G336300
- Horvu_MOREX_4H01G551400

Identifier: 21.2.2.1.2
Parent bin: Cell wall organisation > hemicellulose > xylan > biosynthesis
Child terms with annotated genes: Cell wall organisation > hemicellulose > xylan > biosynthesis > glucuronosyltransferase activities > glucuronosyltransferase (GUX) (5); Cell wall organisation > hemicellulose > xylan > biosynthesis > glucuronosyltransferase activities > glucuronoxylan glucuronosyltransferase (IRX7) (2)
